alpha-Linolenic acid metabolism in Chimaeribacter californicus
Subsystem of 2060067.5 (emmamglass/ProbioticsAndWomensHealth), a genome-scale metabolic model of Chimaeribacter californicus. It holds 3 reactions and 3 genes.
The model file names no subsystems; reactions are grouped by the subsystem or pathway that their identifiers have in BiGG, VMH, KEGG or MetaCyc, so a group may be only a fragment of its pathway.
Identifiers like eame:GXP68_06420 are KEGG genes, often of other species, which seem to stand in for this genome's matching genes.

reaction | equation | compartment | EC | gene rule | PMID
rxn07689_c: rxn07689 | (+)-7-Isojasmonic acid CoA + Acetyl-CoA ⇌ 3-Oxo-OPC4-CoA + CoA | cytosol | 2.3.1.16 | eame:GXP68_06420 or sfw:WN53_09775 or serm:CLM71_14555 | -
rxn07681_c: rxn07681 | OPC6-CoA + Acetyl-CoA ⇌ 3-Oxo-OPC8-CoA + CoA | cytosol | 2.3.1.16 | eame:GXP68_06420 or sfw:WN53_09775 or serm:CLM71_14555 | -
rxn07685_c: rxn07685 | OPC4-CoA + Acetyl-CoA ⇌ 3-Oxo-OPC6-CoA + CoA | cytosol | 2.3.1.16 | eame:GXP68_06420 or sfw:WN53_09775 or serm:CLM71_14555 | -

Genes: eame:GXP68_06420, sfw:WN53_09775, serm:CLM71_14555